Organism: Carica papaya
Source: MapMan bin assignment (PLAZA 5.0)

Genes assigned to this bin (1):
- Cpa.g.sc9.361

MapMan bin: Protein biosynthesis > translation initiation > eIF2A-eIF5B initiator tRNA carrier complex > component eIF2A
Identifier: 17.4.3.1
Parent bin: Protein biosynthesis > translation initiation > eIF2A-eIF5B initiator tRNA carrier complex
